Urea degradation in Comamonas terrigena

Class: Nitrogen metabolism. Proteins placed by automatic annotation (unreviewed entries).

Sub-pathway: CO(2) and NH(3) from urea (urease route)
Step 1 of 1: urease (EC 3.5.1.5). Genes: ureC (CRM82_19365, A0A2A7UYR5), ureA (CRM82_19350, A0A2A7UYT7), ureB (CRM82_19360, A0A2A7UZ08)
  urea + 2 H2O + H(+) = hydrogencarbonate + 2 NH4(+) [RHEA:20557]
